Organism: Tripterygium wilfordii
Source: MapMan bin assignment (PLAZA 5.0)

Genes assigned to this bin (1):
- TWI53G1065

MapMan bin: External stimuli response > temperature > sensing and signalling > temperature sensor protein (PHY-B)
Identifier: 26.4.1.2
Parent bin: External stimuli response > temperature > sensing and signalling
